Pathway: Naphthalene degradation - Arsenicicoccus sp. oral taxon 190
KEGG pathway ars00626
Organism: Arsenicicoccus sp. oral taxon 190 (Prokaryotes > Bacteria > Actinomycetota > Arsenicicoccus)
The steps and any description are KEGG's general ones. This genome's genes are matched to them by orthology.
Class: Metabolism > Xenobiotics biodegradation and metabolism

Reactions
* 1-Hydroxymethylnaphthalene => 1-Naphthaldehyde. 1-Hydroxymethylnaphthalene + NAD+ <=> 1-Naphthaldehyde + NADH + H+ (R06917, EC 1.1.1.1). Catalysed by alcohol dehydrogenase, propanol-preferring: ADJ73_06090.
* (2-Naphthyl)methanol => 2-Naphthaldehyde. (2-Naphthyl)methanol + NAD+ <=> 2-Naphthaldehyde + NADH + H+ (R06927, EC 1.1.1.1). Catalysed by alcohol dehydrogenase, propanol-preferring: ADJ73_06090.
